Organism: Gossypium hirsutum
Source: MapMan bin assignment (PLAZA 5.0)

Genes assigned to this bin (4):
Gohir.A09G209100, Gohir.A10G133200, Gohir.D09G202500, Gohir.D10G133600

MapMan bin: Lipid metabolism > lipid trafficking > endoplasmic reticulum-plastid lipid transfer > TGD lipid importer complex > permease component TGD1
Identifier: 5.8.2.2.1
Parent bin: Lipid metabolism > lipid trafficking > endoplasmic reticulum-plastid lipid transfer > TGD lipid importer complex
